Pathway: Hormone signaling - Enhydra lutris kenyoni (northern sea otter)
KEGG pathway elk04081
Organism: Enhydra lutris kenyoni (northern sea otter) (Eukaryotes > Animals > Mammals > Carnivora)
Projected from a reference pathway through KEGG orthologs, so not all of it need apply to this organism.
Class: Environmental Information Processing > Signaling molecules and interaction

[Interactions and regulation (reference wiring, genes placed by orthology)]
- 111144369 [TRH] activates 111146814 [TRHR].
- 111146814 [TRHR] activates GNB5 group (GNB5, GNG14, 111153498 [GNAQ], 111161857 [GNA11], 111153499 [GNA14], 111161743 [GNA15], 111154601 [GNB1], 111145586 [GNB2], 111159773 [GNB3], 111148588 [GNB4], 111159618 [GNG2], 111149566 [GNG3], 111160502 [GNG4], 111143000 [GNG5], 111161718 [GNG7], 111160835 [GNG8], 111145828 [GNG10], 111147333 [GNG11], 111142967 [GNG12], 111156207 [GNG13], 111147281 [GNGT1], 111151818 [GNGT2]).
- GNB5 group activates 111141432 [PLCB] group (111141432 [PLCB], 111141620 [PLCB], 111150005 [PLCB], 111162302 [PLCB]).
- 111154752 [NPPA] activates 111138909 [NPR1] and 111141184 [NPR3].
- 111138909 [NPR1] activates 3',5'-Cyclic GMP.
- 3',5'-Cyclic GMP activates PRKG1/PRKG2.
- 111141184 [NPR3] activates GNAI3 group (GNAI3, GNB5, GNG14, 111143783 [GNAI], 111155312 [GNAI], 111157367 [GNAO], 111154601 [GNB1], 111145586 [GNB2], 111159773 [GNB3], 111148588 [GNB4], 111159618 [GNG2], 111149566 [GNG3], 111160502 [GNG4], 111143000 [GNG5], 111161718 [GNG7], 111160835 [GNG8], 111145828 [GNG10], 111147333 [GNG11], 111142967 [GNG12], 111156207 [GNG13], 111147281 [GNGT1], 111151818 [GNGT2]).
- GNAI3 group inhibits ADCY3 group (ADCY3, 111157054 [ADCY1], 111153427 [ADCY2], 111162403 [ADCY4], 111155044 [ADCY5], 111157825 [ADCY6], 111157326 [ADCY7], 111146667 [ADCY8], 111156133 [ADCY9]).
- ADCY3 group activates 3',5'-Cyclic AMP.
- 3',5'-Cyclic AMP activates 111143399 [PKA]/111162516 [PKA].
- Urodilatin activates 111141184 [NPR3] and 111138909 [NPR1].
- 111141579 [GHRH] activates 111147391 [GHRHR].
- 111147391 [GHRHR] activates GNG14 group (GNB5, GNG14, 111141312 [GNAS], 111141614 [GNAS], 111154601 [GNB1], 111145586 [GNB2], 111159773 [GNB3], 111148588 [GNB4], 111159618 [GNG2], 111149566 [GNG3], 111160502 [GNG4], 111143000 [GNG5], 111161718 [GNG7], 111160835 [GNG8], 111145828 [GNG10], 111147333 [GNG11], 111142967 [GNG12], 111156207 [GNG13], 111147281 [GNGT1], 111151818 [GNGT2]).
- GNG14 group activates ADCY3 group.
- 111149469 [SST] activates 111140678 [SSTR1] group (111140678 [SSTR1], 111158160 [SSTR2], 111157583 [SSTR3], 111141833 [SSTR4], 111156245 [SSTR5]).
- 111140678 [SSTR1] group activates GNAI3 group.
- 111141890 [GNRH]/111152669 [GNRH] activates 111149281 [GNRHR]/111162044 [GNRHR].
- 111149281 [GNRHR]/111162044 [GNRHR] activates GNB5 group and GNG14 group.
- 111155453 [CRH] group (111155453 [CRH], 111155462 [CRH], 111158440 [UCN], 111143764 [UCN2_3], 111158593 [UCN2_3]) activates CRHR2/111158111 [CRHR1].
- CRHR2/111158111 [CRHR1] activates GNB5 group, GNAI3 group and GNG14 group.
- 111154931 [NPPB] activates 111138909 [NPR1] and 111141184 [NPR3].
- 111145718 [NPPC] activates 111146108 [NPR2] and 111141184 [NPR3].
- 111146108 [NPR2] activates 3',5'-Cyclic GMP.
- L-Noradrenaline/L-Adrenaline activates 111156412 [ADRA1A]/111141132 [ADRA1B]/111141765 [ADRA1D], 111144907 [ADRA2A]/111158467 [ADRA2B]/111149310 [ADRA2C] and 111145258 [ADRB1]/111140999 [ADRB2]/111144584 [ADRB3].
- 111145258 [ADRB1]/111140999 [ADRB2]/111144584 [ADRB3] activates GNG14 group and GNAI3 group.
- 111144907 [ADRA2A]/111158467 [ADRA2B]/111149310 [ADRA2C] activates GNAI3 group.
- 111156412 [ADRA1A]/111141132 [ADRA1B]/111141765 [ADRA1D] activates GNB5 group.
- HCRT activates HCRTR1/111152380 [HCRTR2].
- HCRTR1/111152380 [HCRTR2] activates GNB5 group and GNG14 group.
- 111146636 [PRH] activates 111145436 [PRLHR].
- 111145436 [PRLHR] activates GNB5 group and GNAI3 group.
- 111160516 [AGT] activates 111150851 [AGTR1] and 111157307 [AGTR2].
- 111157307 [AGTR2] activates GNAI3 group.
- GNAI3 group activates NOS1.
- 111150851 [AGTR1] activates GNB5 group.
- HAMP inhibits SLC40A1.
- Dopamine activates DRD1/DRD5, DRD2/DRD3/DRD4 and the complex of DRD1 + DRD2.
- DRD2/DRD3/DRD4 activates GNAI3 group.
- DRD1/DRD5 activates GNG14 group.
- DRD1 activates GNB5 group.
- DRD1 binds DRD2.
- 111142144 [PMCH] activates 111157672 [MCHR1]/111158339 [MCHR2].
- 111157672 [MCHR1]/111158339 [MCHR2] activates GNB5 group and GNAI3 group.
- OXT activates 111144251 [OXTR].
- 111144251 [OXTR] activates GNB5 group.
- AVP activates 111159807 [AVPR1A]/111150962 [AVPR1B] and 111139174 [AVPR2].
- 111139174 [AVPR2] activates GNB5 group.
- 111159807 [AVPR1A]/111150962 [AVPR1B] activates GNG14 group.
- IGF2/111142036 [IGF1]/111142293 [IGF1] activates 111152643 [IGF1R].
- 111152643 [IGF1R] activates 111143995 [IRS1] group (111143995 [IRS1], 111147115 [IRS2], 111146232 [IRS3], 111161266 [IRS4]).
- 111143995 [IRS1] group activates 111147545 [PIK3CA_B_D] group (111147545 [PIK3CA_B_D], 111154641 [PIK3CA_B_D], 111155003 [PIK3CA_B_D], 111143470 [PIK3R1_2_3], 111143790 [PIK3R1_2_3], 111155224 [PIK3R1_2_3]).
- 111150279 [INS] activates 111161798 [INSR].
- 111161798 [INSR] activates 111143995 [IRS1] group.
- GCG activates 111160412 [GCGR].
- 111160412 [GCGR] activates GNG14 group and GNB5 group.
- 111155449 [PENK]/111141931 [PDYN]/111157869 [PNOC] activates OPRK1 group (OPRK1, 111143159 [OPRD1], 111158733 [OPRM1], 111141565 [OPRL1]).
- OPRK1 group activates GNB5 group and GNAI3 group.
- TSHB/111158799 [CGA] activates 111148625 [TSHR].
- 111148625 [TSHR] activates GNG14 group and GNB5 group.
- 111158084 [GH] activates 111140951 [GHR].
- 111140951 [GHR] activates 111153517 [JAK2].
- 111153517 [JAK2] activates 111151211 [STAT5A]/111151253 [STAT5B].
- beta-Endorphin activates OPRK1 group.
- IAPP activates 111147287 [CALCR]/111151406 [RAMP2]/111157051 [RAMP3].
- 111147287 [CALCR]/111151406 [RAMP2]/111157051 [RAMP3] activates GNG14 group.
- 111145625 [EPO] activates 111162487 [EPOR].
- 111162487 [EPOR] activates 111153517 [JAK2].
- 111144205 [GHRL] activates 111151762 [GHSR].
- 111151762 [GHSR] activates GNG14 group and GNB5 group.
- FSHB/111158799 [CGA] activates 111148068 [FSHR].
- 111148068 [FSHR] activates GNG14 group.
- 3',5'-Cyclic AMP activates 111157928 [RAPGEF3]/111158917 [RAPGEF4].
- LHB/111158799 [CGA] activates 111148140 [LHCGR].
- 111148140 [LHCGR] activates GNG14 group and GNB5 group.
- alpha-Melanotropin/beta-Melanotropin/gamma-Melanotropin activates 111142750 [MC2R]/111141755 [MC3R]/111154261 [MC4R].
- 111142750 [MC2R]/111141755 [MC3R]/111154261 [MC4R] activates GNG14 group, GNAI3 group and GNB5 group.
- Corticotropin activates 111142750 [MC2R]/111141755 [MC3R]/111154261 [MC4R].
- 111151210 [GAST] activates 111159502 [CCKBR].
- 111159502 [CCKBR] activates GNB5 group and 111146098 [GNA12] group (GNB5, GNG14, 111146098 [GNA12], 111158131 [GNA13], 111154601 [GNB1], 111145586 [GNB2], 111159773 [GNB3], 111148588 [GNB4], 111159618 [GNG2], 111149566 [GNG3], 111160502 [GNG4], 111143000 [GNG5], 111161718 [GNG7], 111160835 [GNG8], 111145828 [GNG10], 111147333 [GNG11], 111142967 [GNG12], 111156207 [GNG13], 111147281 [GNGT1], 111151818 [GNGT2]).
- 111146098 [GNA12] group activates 111144026 [RHOA].
- 111159120 [CCK] activates 111159502 [CCKBR].
- GIP activates 111160805 [GIPR].
- 111160805 [GIPR] activates GNG14 group.
- GUCY2C activates 3',5'-Cyclic GMP.
- 111138630 [PRL] activates 111141177 [PRLR].
- 111141177 [PRLR] activates 111153517 [JAK2].
- 111153517 [JAK2] activates 111151241 [STAT3]/111151211 [STAT5A]/111151253 [STAT5B].
- Triiodothyronine activates THRA/111155005 [THRB].
- VIP activates 111159123 [VIPR1]/111154427 [VIPR2].
- 111159123 [VIPR1]/111154427 [VIPR2] activates GNG14 group, GNAI3 group and GNB5 group.
- Glucagon-like peptide 1 activates 111147798 [GLP1R].
- 111147798 [GLP1R] activates GNG14 group and GNB5 group.
- 111140343 [CALC]/111140597 [CALC]/111149842 [CALC] activates 111147287 [CALCR].
- 111147287 [CALCR] activates GNG14 group, GNAI3 group and GNB5 group.
- Triiodothyronine activates 111155043 [ITGAV]/111158107 [ITGB3].
- 111155043 [ITGAV]/111158107 [ITGB3] activates 111141432 [PLCB] group and 111141563 [SRC].
- Thyroxine activates 111155043 [ITGAV]/111158107 [ITGB3].
- Calcitonin gene-related peptide 1/Calcitonin gene-related peptide 2 activates 111147287 [CALCR].
- 111152511 [MLN] activates 111147161 [MLNR].
- AMH activates 111157842 [AMHR2].
- 111157842 [AMHR2] activates SMAD1/SMAD5/SMAD9.
- 111157842 [AMHR2] binds 111156874 [ACVR1]/111144836 [BMPR1A]/111155171 [BMPR1B].
- SMAD1/SMAD5/SMAD9 activates SMAD4.
- Estradiol-17beta activates 111158708 [ESR1]/111162581 [ESR2] and GPER1.
- GPER1 activates GNG14 group.
- 111158708 [ESR1]/111162581 [ESR2] activates 111141563 [SRC].
- 111141563 [SRC] activates 111147545 [PIK3CA_B_D] group.
- 111159538 [PTH] activates 111144074 [PTH1R].
- 111144074 [PTH1R] activates GNB5 group and GNG14 group.
- 111159977 [PTHLH] activates 111144074 [PTH1R].
- 111148113 [ADIPOQ] activates 111151073 [ADIPOR]/111159739 [ADIPOR].
- 111151073 [ADIPOR]/111159739 [ADIPOR] activates 111143849 [APPL1].
- 111143849 [APPL1] activates 111161896 [STK11].
- LEP activates 111143310 [LEPR].
- 111143310 [LEPR] activates 111153517 [JAK2].
- 111151805 [THPO] activates 111143522 [TPOR].
- 111143522 [TPOR] activates 111153517 [JAK2].

[Genes]
- 111147545: phosphatidylinositol 4,5-bisphosphate 3-kinase catalytic subunit alpha isoform [K00922; EC 2.7.1.153]
- 111154641: phosphatidylinositol 4,5-bisphosphate 3-kinase catalytic subunit delta isoform isoform X1 [K00922; EC 2.7.1.153]
- 111155003: LOW QUALITY PROTEIN: phosphatidylinositol 4,5-bisphosphate 3-kinase catalytic subunit beta isoform [K00922; EC 2.7.1.153]
- 111143355: type I iodothyronine deiodinase isoform X1 [K01562; EC 1.21.99.4]
- 111143470: phosphoinositide-3-kinase regulatory subunit alpha/beta/delta [K02649]
- 111143790: phosphoinositide-3-kinase regulatory subunit alpha/beta/delta [K02649]
- 111155224: phosphoinositide-3-kinase regulatory subunit alpha/beta/delta [K02649]
- 111156412: adrenergic receptor alpha-1A [K04135]
- 111141132: adrenergic receptor alpha-1B [K04136]
- 111141765: adrenergic receptor alpha-1D [K04137]
- 111144907: adrenergic receptor alpha-2A [K04138]
- 111158467: adrenergic receptor alpha-2B [K04139]
- 111149310: adrenergic receptor alpha-2C [K04140]
- 111145258: adrenergic receptor beta-1 [K04141]
- 111140999: adrenergic receptor beta-2 [K04142]
- 111144584: LOW QUALITY PROTEIN: beta-3 adrenergic receptor-like [K04143]
- DRD1 (111141234): dopamine receptor D1 [K04144]
- DRD2 (111153852): dopamine receptor D2 [K04145]
- DRD3 (111150975): dopamine receptor D3 [K04146]
- DRD4 (111149948): dopamine receptor D4 [K04147]
- 111150851: angiotensin II receptor type 1 [K04166]
- 111157307: angiotensin II receptor type 2 [K04167]
- 111159502: cholecystokinin B receptor [K04195]
- 111142750: melanocortin 2 receptor [K04200]
- 111141755: melanocortin 3 receptor [K04201]
- 111154261: melanocortin 4 receptor [K04202]
- 111143159: delta-type opioid receptor [K04213]
- OPRK1 (111155441): kappa-type opioid receptor [K04214]
- 111158733: mu-type opioid receptor [K04215]
- 111141565: nociceptin receptor [K04216]
- 111140678: somatostatin receptor 1 [K04217]
- 111158160: somatostatin receptor 2 [K04218]
- 111157583: somatostatin receptor 3 [K04219]
- 111141833: somatostatin receptor 4 [K04220]
- 111156245: somatostatin receptor 5 [K04221]
- 111159807: arginine vasopressin receptor 1A [K04226]
- 111150962: arginine vasopressin receptor 1B [K04227]
- 111139174: arginine vasopressin receptor 2 [K04228]
- 111144251: oxytocin receptor [K04229]
- HCRTR1 (111143558): hypocretin (orexin) receptor 1 [K04238]
- 111152380: hypocretin (orexin) receptor 2 [K04239]
- GPER1 (111145647): G-protein coupled estrogen receptor 1 [K04246]
- 111148068: follicle stimulating hormone receptor [K04247]
- 111148140: lutropin-choriogonadotropic hormone receptor [K04248]
- 111148625: thyrotropin receptor [K04249]
- 111149281: gonadotropin-releasing hormone receptor isoform X1 [K04280]
- 111162044: LOW QUALITY PROTEIN: gonadotropin-releasing hormone II receptor-like [K04280]
- 111146814: thyrotropin-releasing hormone receptor [K04282]
- 111151762: growth hormone secretagogue receptor [K04284]
- 111145436: prolactin releasing hormone receptor [K04314]
- 111157672: melanin-concentrating hormone receptor 1 [K04320]
- 111143399: cAMP-dependent protein kinase catalytic subunit beta isoform X1 [K04345; EC 2.7.11.11]
- 111162516: cAMP-dependent protein kinase catalytic subunit alpha isoform X1 [K04345; EC 2.7.11.11]
- 111146098: guanine nucleotide-binding protein subunit alpha-12 isoform X1 [K04346]
- 111142967: guanine nucleotide-binding protein G(I)/G(S)/G(O) subunit gamma-12 [K04347]
- GNG14 (111162432): uncharacterized LOC105372280 homolog [K04347]
- 111158917: Rap guanine nucleotide exchange factor 4 [K04351]
- 111153517: tyrosine-protein kinase JAK2 [K04447; EC 2.7.10.2]
- SMAD4 (111142438): mothers against decapentaplegic homolog 4 [K04501]
- 111144026: transforming protein RhoA isoform X1 [K04513]
- 111150279: insulin [K04526]
- 111161798: insulin receptor isoform X1 [K04527; EC 2.7.10.1]
- 111157367: guanine nucleotide-binding protein G(o) subunit alpha [K04534]
- 111154601: guanine nucleotide-binding protein G(I)/G(S)/G(T) subunit beta-1 [K04536]
- 111145586: guanine nucleotide-binding protein G(I)/G(S)/G(T) subunit beta-2 isoform X1 [K04537]
- 111148588: guanine nucleotide-binding protein subunit beta-4 [K04538]
- GNB5 (111140421): guanine nucleotide-binding protein subunit beta-5 [K04539]
- 111149566: guanine nucleotide-binding protein G(I)/G(S)/G(O) subunit gamma-3 [K04540]
- 111160502: guanine nucleotide-binding protein G(I)/G(S)/G(O) subunit gamma-4 [K04541]
- 111143000: guanine nucleotide-binding protein G(I)/G(S)/G(O) subunit gamma-5 [K04542]
- 111161718: guanine nucleotide-binding protein G(I)/G(S)/G(O) subunit gamma-7 [K04543]
- 111160835: guanine nucleotide-binding protein G(I)/G(S)/G(O) subunit gamma-8 [K04544]
- 111145828: guanine nucleotide-binding protein G(I)/G(S)/G(O) subunit gamma-10 [K04545]
- 111147333: guanine nucleotide-binding protein G(I)/G(S)/G(O) subunit gamma-11 [K04546]
- 111156207: guanine nucleotide-binding protein G(I)/G(S)/G(O) subunit gamma-13 [K04547]
- 111147281: guanine nucleotide-binding protein G(T) subunit gamma-T1 [K04548]
- 111151818: guanine nucleotide-binding protein G(I)/G(S)/G(O) subunit gamma-T2 [K04549]
- 111147287: calcitonin receptor [K04576]
- 111158111: corticotropin releasing hormone receptor 1 [K04578]
- CRHR2 (111147340): corticotropin releasing hormone receptor 2 [K04579]
- 111160805: gastric inhibitory polypeptide receptor [K04580]
- 111147798: glucagon-like peptide 1 receptor [K04581]
- 111160412: glucagon receptor [K04583]
- 111147391: growth hormone releasing hormone receptor [K04584]
- 111144074: parathyroid hormone receptor 1 [K04585]
- 111159123: vasoactive intestinal peptide receptor 1 [K04589]
- 111154427: vasoactive intestinal peptide receptor 2 [K04590]
- GNAI3 (111143343): guanine nucleotide-binding protein G(k) subunit alpha [K04630]
- 111143783: guanine nucleotide-binding protein G(i) subunit alpha-2 [K04630]
- 111155312: guanine nucleotide-binding protein G(i) subunit alpha-1 [K04630]
- 111141312: neuroendocrine secretory protein 55 [K04632]
- 111141614: LOW QUALITY PROTEIN: guanine nucleotide-binding protein G(s) subunit alpha isoforms XLas [K04632]
- 111153498: guanine nucleotide-binding protein G(q) subunit alpha [K04634]
- 111161857: guanine nucleotide-binding protein subunit alpha-11 [K04635]
- 111153499: guanine nucleotide-binding protein subunit alpha-14 [K04636]
- 111161743: guanine nucleotide-binding protein subunit alpha-15 [K04637]
- 111158131: guanine nucleotide-binding protein subunit alpha-13 isoform X1 [K04639]
- AMH (111161738): muellerian-inhibiting factor [K04665]
- 111157842: anti-Muellerian hormone type-2 receptor isoform X1 [K04672; EC 2.7.11.30]
- 111144836: bone morphogenetic protein receptor type-1A [K04673; EC 2.7.11.30]
- 111156874: activin receptor type-1 isoform X1 [K04675; EC 2.7.11.30]
- SMAD1 (111154171): mothers against decapentaplegic homolog 1 [K04676]
- 111151241: signal transducer and activator of transcription 3 [K04692]
- 111158339: melanin-concentrating hormone receptor 2 [K05054]
- 111143310: leptin receptor [K05062]
- 111162487: erythropoietin receptor [K05079]
- 111140951: growth hormone receptor [K05080]
- 111141177: prolactin receptor [K05081]
- 111143522: thrombopoietin receptor [K05082]
- 111152643: insulin-like growth factor 1 receptor [K05087; EC 2.7.10.1]
- 111159120: cholecystokinin [K05226]
- 111154189: pro-opiomelanocortin [K05228]
- 111142144: pro-MCH [K05229]
- 111149469: somatostatin [K05237]
- AVP (111141773): vasopressin-neurophysin 2-copeptin [K05242]
- OXT (111141808): LOW QUALITY PROTEIN: oxytocin-neurophysin 1 [K05243]
- HCRT (111151706): orexin [K05246]
- FSHB (111150244): follitropin subunit beta [K05250]
- TSHB (111143605): thyrotropin subunit beta [K05251]
- 111141890: progonadoliberin-2 [K05252]
- 111152669: progonadoliberin-1 [K05252]
- 111144369: thyrotropin releasing hormone [K05253]
- 111144205: appetite-regulating hormone isoform X1 [K05254]
- 111155453: corticoliberin [K05256]
- 111155462: corticoliberin [K05256]
- 111143764: LOW QUALITY PROTEIN: urocortin-2 [K05257]
- 111158593: urocortin-3 [K05257]
- GIP (111151477): gastric inhibitory polypeptide [K05258]
- GCG (111144139): glucagon isoform X1 [K05259]
- 111141579: somatoliberin [K05260]
- 111159538: parathyroid hormone isoform X1 [K05261]
- VIP (111158743): VIP peptides [K05264]
- 111152511: promotilin [K05265]
- 111147161: motilin receptor [K05266]
- 111146636: prolactin-releasing peptide [K05269]
- LEP (111151979): leptin [K05424]
- 111145625: erythropoietin [K05437]
- 111158084: somatotropin isoform X1 [K05438]
- 111138630: prolactin isoform X1 [K05439]
- 111142036: insulin-like growth factor I isoform X1 [K05459]
- 111142293: insulin-like growth factor I [K05459]
- THRA (111151319): thyroid hormone receptor alpha [K05547]
- 111141563: proto-oncogene tyrosine-protein kinase Src [K05704; EC 2.7.10.2]
- DRD5 (111149351): dopamine receptor D5 [K05840]
- 111141432: 1-phosphatidylinositol 4,5-bisphosphate phosphodiesterase beta-1 [K05858; EC 3.1.4.11]
- 111141620: 1-phosphatidylinositol 4,5-bisphosphate phosphodiesterase beta-4 isoform X1 [K05858; EC 3.1.4.11]
- 111150005: 1-phosphatidylinositol 4,5-bisphosphate phosphodiesterase beta-3 isoform X1 [K05858; EC 3.1.4.11]
- 111162302: 1-phosphatidylinositol 4,5-bisphosphate phosphodiesterase beta-2 isoform X1 [K05858; EC 3.1.4.11]
- 111155043: integrin alpha-V isoform X1 [K06487]
- 111158107: integrin beta-3 [K06493]
- 111151805: thrombopoietin isoform X1 [K06854]
- 111147115: insulin receptor substrate 2 [K07187]
- 111148113: adiponectin [K07296]
- 111151073: adiponectin receptor [K07297]
- 111159739: adiponectin receptor [K07297]
- 111161896: serine/threonine-protein kinase STK11 isoform X1 [K07298; EC 2.7.11.1]
- PRKG1 (111145213): cGMP-dependent protein kinase 1 isoform X1 [K07376; EC 2.7.11.12]
- 111159773: guanine nucleotide-binding protein G(I)/G(S)/G(T) subunit beta-3 [K07825]
- 111159618: guanine nucleotide-binding protein G(I)/G(S)/G(O) subunit gamma-2 isoform X1 [K07826]
- 111157928: Rap guanine nucleotide exchange factor 3 [K08014]
- IAPP (111142305): islet amyloid polypeptide [K08039]
- 111157054: adenylate cyclase type 1 [K08041; EC 4.6.1.1]
- 111153427: adenylate cyclase type 2 [K08042; EC 4.6.1.1]
- ADCY3 (111154044): adenylate cyclase type 3 isoform X1 [K08043; EC 4.6.1.1]
- 111162403: adenylate cyclase type 4 isoform X1 [K08044; EC 4.6.1.1]
- 111155044: adenylate cyclase type 5 [K08045; EC 4.6.1.1]
- 111157825: adenylate cyclase type 6 [K08046; EC 4.6.1.1]
- 111157326: adenylate cyclase type 7 isoform X1 [K08047; EC 4.6.1.1]
- 111146667: adenylate cyclase type 8 [K08048; EC 4.6.1.1]
- 111156133: adenylate cyclase type 9 [K08049; EC 4.6.1.1]
- 111158266: monocarboxylate transporter 10 [K08187]
- 111160922: monocarboxylate transporter 8 [K08231]
- 111155005: thyroid hormone receptor beta [K08362]
- 111151406: receptor activity modifying protein 2 [K08448]
- 111157051: receptor activity modifying protein 3 [K08449]
- LHB (111160757): lutropin subunit beta [K08521]
- 111158799: glycoprotein hormones alpha chain [K08522]
- 111158708: estrogen receptor isoform X1 [K08550]
- 111162581: estrogen receptor beta isoform X1 [K08551]
- 111143849: DCC-interacting protein 13 alpha [K08733]
- 111142204: solute carrier organic anion transporter family member 1C1 isoform X1 [K08747]
- 111160516: angiotensinogen [K09821]
- 111151211: signal transducer and activator of transcription 5A [K11223]
- 111151253: signal transducer and activator of transcription 5B [K11224]
- GUCY2C (111142267): heat-stable enterotoxin receptor isoform X1 [K12320; EC 4.6.1.2]
- 111138909: atrial natriuretic peptide receptor 1 [K12323; EC 4.6.1.2]
- 111146108: atrial natriuretic peptide receptor 2 isoform X1 [K12324; EC 4.6.1.2]
- 111141184: atrial natriuretic peptide clearance receptor [K12325]
- 111140343: calcitonin receptor-stimulating peptide 2-like [K12332]
- 111140597: calcitonin receptor-stimulating peptide 1-like [K12332]
- 111149842: calcitonin gene-related peptide 2 isoform X1 [K12332]
- 111154752: natriuretic peptides A [K12334]
- 111154931: natriuretic peptides B [K12335]
- 111145718: C-type natriuretic peptide [K12336]
- NOS1 (111156411): nitric oxide synthase, brain [K13240; EC 1.14.13.39]
- 111155171: bone morphogenetic protein receptor type-1B isoform X1 [K13578; EC 2.7.11.30]
- 111151210: gastrin [K13768]
- IGF2 (111150034): insulin-like growth factor II isoform X1 [K13769]
- SLC40A1 (111142150): solute carrier family 40 member 1 [K14685]
- HEPH (111139326): hephaestin [K14735; EC 1.16.3.1]
- HEPHL1 (111154503): hephaestin-like protein 1 [K14735; EC 1.16.3.1]
- 111141931: proenkephalin-B [K15840]
- 111143995: insulin receptor substrate 1 [K16172]
- SMAD5 (111141014): mothers against decapentaplegic homolog 5 [K16790]
- SMAD9 (111158545): mothers against decapentaplegic homolog 9 [K16791]
- 111146232: insulin receptor substrate 3 [K17445]
- 111161266: insulin receptor substrate 4 [K17446]
- 111148782: LOW QUALITY PROTEIN: type II iodothyronine deiodinase [K17904; EC 1.21.99.4]
- 111155449: proenkephalin-A [K18832]
- PRKG2 (111149130): cGMP-dependent protein kinase 2 isoform X1 [K19477; EC 2.7.11.12]
- 111159977: parathyroid hormone-related protein isoform X1 [K22608]
- HAMP (111161441): hepcidin [K23106]
- 111158440: urocortin [K23142]
- 111157869: prepronociceptin [K25696]
